Organism: Cenchrus purpureus
Source: MapMan bin assignment (PLAZA 5.0)

Genes assigned to this bin (1):
- GWHGAORA064723

MapMan bin: Protein homeostasis > protein quality control > smallHsp holdase chaperone activities > class-PX protein
Identifier: 19.1.8.10
Parent bin: Protein homeostasis > protein quality control > smallHsp holdase chaperone activities
